One subsystem of EMBL GEMs Salisediminibacterium haloalkalitolerans 10nlg, a genome-scale metabolic model of Salisediminibacterium haloalkalitolerans 10nlg: 6 reactions.
The model file names no subsystems; reactions are grouped by the subsystem or pathway that their identifiers have in BiGG, VMH, KEGG or MetaCyc, so a group may be only a fragment of its pathway.

1. Fatty acid synthase  n C80   lumped reaction, EC 2.3.1.85
   Acetyl-CoA + 8 H+ + 3 Malonyl-CoA + 6 NADPH -> 3 CO2 + 4 CoA + 2 H2O + 6 NADP+ + Octanoate (n-C8:0)  (cytosol)

2. Fatty acid synthase  n C100, EC 2.3.1.85
   3 H+ + Malonyl-CoA + 2 NADPH + Octanoate (n-C8:0) -> CO2 + CoA + Decanoate (n-C10:0) + H2O + 2 NADP+  (cytosol)

3. Fatty acid synthase  n C120, EC 2.3.1.85
   Decanoate (n-C10:0) + 3 H+ + Malonyl-CoA + 2 NADPH -> CO2 + CoA + Dodecanoate (n-C12:0) + H2O + 2 NADP+  (cytosol)

4. PLCD
   H2O + Phosphatidyl 1D myo inositol -> 1,2-Diacyl-sn-glycerol (dihexadecanoyl, n-C16:0) + H+ + 1D-myo-Inositol 1-phosphate  (cytosol)

5. PLIPA1E160, EC 3.1.1.32
   H2O + Phosphatidylethanolamine (dihexadecanoyl, n-C16:0) -> 2-Acyl-sn-glycero-3-phosphoethanolamine (n-C16:0) + H+ + Hexadecanoate (n-C16:0)  (cytosol)

6. PLIPA1E180, EC 3.1.1.32
   H2O + Phosphatidylethanolamine (dioctadecanoyl, n-C18:0) -> 2-Acyl-sn-glycero-3-phosphoethanolamine (n-C18:0) + H+ + Octadecanoate (n-C18:0)  (cytosol)

Subsystem: Fatty Acid Metabolism